Organism: Coffea canephora
Source: MapMan bin assignment (PLAZA 5.0)

Phosphatidate phosphatase (3):
Cc06_g03200 Cc10_g04240 Cc10_g04250

Monogalactosyldiacylglycerol synthase (2):
Cc06_g07790, Cc08_g07640

Digalactosyldiacylglycerol synthase (2):
Cc02_g37430, Cc06_g06570

Galactosyltransferase (1):
Cc03_g00500

Plastidial UDP-glucose pyrophosphorylase (1):
Cc02_g06180

UDP-sulfoquinovose synthase (1):
Cc08_g10700

UDP-sulfoquinovose:DAG sulfoquinovosyltransferase (1):
Cc06_g01590

MapMan bin: Lipid metabolism > galactolipid and sulfolipid biosynthesis
Identifier: 5.3
Parent bin: Lipid metabolism
Child terms with annotated genes: Lipid metabolism > galactolipid and sulfolipid biosynthesis > phosphatidate phosphatase (3); Lipid metabolism > galactolipid and sulfolipid biosynthesis > monogalactosyldiacylglycerol synthase (MGD) (2); Lipid metabolism > galactolipid and sulfolipid biosynthesis > digalactosyldiacylglycerol synthase (DGD) (2); Lipid metabolism > galactolipid and sulfolipid biosynthesis > galactolipid galactosyltransferase (SFR2) (1); Lipid metabolism > galactolipid and sulfolipid biosynthesis > plastidial UDP-glucose pyrophosphorylase (1); Lipid metabolism > galactolipid and sulfolipid biosynthesis > UDP-sulfoquinovose synthase (1); Lipid metabolism > galactolipid and sulfolipid biosynthesis > UDP-sulfoquinovose:DAG sulfoquinovosyltransferase (1)
